D-alanine biosynthesis in Pseudoclavibacter terrae

Class: Amino-acid biosynthesis. Proteins placed by automatic annotation (unreviewed entries).

Sub-pathway: D-alanine from L-alanine
Step 1 of 1: alanine racemase (EC 5.1.1.1). Genes: F8O03_03175 (A0A7J5B5A1)
  L-alanine = D-alanine [RHEA:20249]
